L-tyrosine biosynthesis in Virgibacillus necropolis

Class: Amino-acid biosynthesis. Proteins placed by automatic annotation (unreviewed entries).

Sub-pathway: (4-hydroxyphenyl)pyruvate from prephenate (NAD(+) route)
Step 1 of 1: prephenate dehydrogenase (EC 1.3.1.12). Genes: CFK40_14060 (A0A221MEJ1)
  prephenate + NAD(+) = 3-(4-hydroxyphenyl)pyruvate + CO2 + NADH [RHEA:13869]
